Pathway: Nucleotide excision repair - Terrilactibacillus sp. S3-3
KEGG pathway tei03420
Organism: Terrilactibacillus sp. S3-3 (Prokaryotes > Bacteria > Bacilli > Terrilactibacillus)
Projected from a reference pathway through KEGG orthologs, so not all of it need apply to this organism.
Only part of this genome's gene assignments is listed here.
Class: Genetic Information Processing > Replication and repair

Nucleotide excision repair (NER) is a mechanism to recognize and repair bulky DNA damage caused by compounds, environmental carcinogens, and exposure to UV-light. In humans hereditary defects in the NER pathway are linked to at least three diseases: xeroderma pigmentosum (XP), Cockayne syndrome (CS), and trichothiodystrophy (TTD). The repair of damaged DNA involves at least 30 polypeptides within two different sub-pathways of NER known as transcription-coupled repair (TCR-NER) and global genome repair (GGR-NER). TCR refers to the expedited repair of lesions located in the actively transcribed strand of genes by RNA polymerase II (RNAP II). In GGR-NER the first step of damage recognition involves XPC-hHR23B complex together with XPE complex (in prokaryotes, uvrAB complex). The following steps of GGR-NER and TCR-NER are similar.

Genes:
- QS257_04250: UvrD-helicase domain-containing protein [K03657; EC 5.6.2.4]
